Organism: Glycine max
Source: MapMan bin assignment (PLAZA 5.0)

Subgroup 1 (8):
PAL1.1, PAL1.2, PAL1.3, PAL2.1, PAL2.2, PAL2.3, PAL2.4, PAL3.1

Substrate adaptor of regulatory SCF ubiquitin ligase (5):
LOC100786398 LOC100819561 LOC100796602 LOC100817910 LOC100782813

Substrate adaptor of regulatory SCF ubiquitin ligase (7):
LOC100781966 LOC100788124 Glyma.09G019400 LOC100796811 LOC100780827 Glyma.19G002200 LOC100782411

MapMan bin: Secondary metabolism > phenolics > p-coumaroyl-CoA biosynthesis > phenylalanine ammonia lyase activity
Identifier: 9.2.1.1
Parent bin: Secondary metabolism > phenolics > p-coumaroyl-CoA biosynthesis
Child terms with annotated genes: Secondary metabolism > phenolics > p-coumaroyl-CoA biosynthesis > phenylalanine ammonia lyase activity > phenylalanine ammonia lyase (PAL) (8); Secondary metabolism > phenolics > p-coumaroyl-CoA biosynthesis > phenylalanine ammonia lyase activity > substrate adaptor of regulatory SCF ubiquitin ligase (KFB-PAL) (5); Secondary metabolism > phenolics > p-coumaroyl-CoA biosynthesis > phenylalanine ammonia lyase activity > substrate adaptor of regulatory SCF ubiquitin ligase (SAGL1) (7)
